IMP biosynthesis via de novo pathway in Micromonospora orduensis

Class: Purine metabolism. Proteins placed by automatic annotation (unreviewed entries).

Sub-pathway: IMP from 5-formamido-1-(5-phospho-D-ribosyl)imidazole-4-carboxamide
Step 1 of 1: IMP cyclohydrolase (EC 3.5.4.10); phosphoribosylaminoimidazolecarboxamide formyltransferase (EC 2.1.2.3). Genes: purH (FHG89_10045, A0A5C4QT06)
  IMP + H2O = 5-formamido-1-(5-phospho-D-ribosyl)imidazole-4-carboxamide [RHEA:18445]
  (6R)-10-formyltetrahydrofolate + 5-amino-1-(5-phospho-beta-D-ribosyl)imidazole-4-carboxamide = 5-formamido-1-(5-phospho-D-ribosyl)imidazole-4-carboxamide + (6S)-5,6,7,8-tetrahydrofolate [RHEA:22192]

Sub-pathway: N(1)-(5-phospho-D-ribosyl)glycinamide from 5-phospho-alpha-D-ribose 1-diphosphate
Step 1 of 2: amidophosphoribosyltransferase (EC 2.4.2.14). Genes: purF (FHG89_21095, A0A5C4QL87)
  5-phospho-beta-D-ribosylamine + L-glutamate + diphosphate = 5-phospho-alpha-D-ribose 1-diphosphate + L-glutamine + H2O [RHEA:14905]
Step 2 of 2: phosphoribosylamine--glycine ligase (EC 6.3.4.13). Genes: purD (FHG89_20950, A0A5C4QHX1)
  5-phospho-beta-D-ribosylamine + glycine + ATP = N(1)-(5-phospho-beta-D-ribosyl)glycinamide + ADP + phosphate + H(+) [RHEA:17453]

Sub-pathway: N(2)-formyl-N(1)-(5-phospho-D-ribosyl)glycinamide from N(1)-(5-phospho-D-ribosyl)glycinamide (10-formyl THF route)
Step 1 of 1: phosphoribosylglycinamide formyltransferase 1 (EC 2.1.2.2). Genes: purN (FHG89_10050, A0A5C4QSG1)
  N(1)-(5-phospho-beta-D-ribosyl)glycinamide + (6R)-10-formyltetrahydrofolate = N(2)-formyl-N(1)-(5-phospho-beta-D-ribosyl)glycinamide + (6S)-5,6,7,8-tetrahydrofolate + H(+) [RHEA:15053]

Sub-pathway: 5-amino-1-(5-phospho-D-ribosyl)imidazole from N(2)-formyl-N(1)-(5-phospho-D-ribosyl)glycinamide
Step 1 of 2: phosphoribosylformylglycinamidine synthase (EC 6.3.5.3). Genes: purL (FHG89_21075, A0A5C4QGX6), purS (FHG89_21065, A0A5C4QKY4)
  N(2)-formyl-N(1)-(5-phospho-beta-D-ribosyl)glycinamide + L-glutamine + ATP + H2O = 2-formamido-N(1)-(5-O-phospho-beta-D-ribosyl)acetamidine + L-glutamate + ADP + phosphate + H(+) [RHEA:17129]
Step 1 of 2: phosphoribosylformylglycinamidine synthase (EC 6.3.5.3); glutaminase (EC 3.5.1.2). Genes: purQ (FHG89_21070, A0A5C4QHW3)
  N(2)-formyl-N(1)-(5-phospho-beta-D-ribosyl)glycinamide + L-glutamine + ATP + H2O = 2-formamido-N(1)-(5-O-phospho-beta-D-ribosyl)acetamidine + L-glutamate + ADP + phosphate + H(+) [RHEA:17129]
  L-glutamine + H2O = L-glutamate + NH4(+) [RHEA:15889]
Step 2 of 2: phosphoribosylformylglycinamidine cyclo-ligase (EC 6.3.3.1). Genes: purM (FHG89_21100, A0A5C4QJF6)
  2-formamido-N(1)-(5-O-phospho-beta-D-ribosyl)acetamidine + ATP = 5-amino-1-(5-phospho-beta-D-ribosyl)imidazole + ADP + phosphate + H(+) [RHEA:23032]

Sub-pathway: 5-amino-1-(5-phospho-D-ribosyl)imidazole-4-carboxylate from 5-amino-1-(5-phospho-D-ribosyl)imidazole (N5-CAIR route)
Step 1 of 2: 5-(carboxyamino)imidazole ribonucleotide synthase (EC 6.3.4.18). Genes: purK (FHG89_10415, A0A5C4QSC1)
  5-amino-1-(5-phospho-beta-D-ribosyl)imidazole + hydrogencarbonate + ATP = 5-carboxyamino-1-(5-phospho-D-ribosyl)imidazole + ADP + phosphate + 2 H(+) [RHEA:19317]
Step 2 of 2: 5-(carboxyamino)imidazole ribonucleotide mutase (EC 5.4.99.18). Genes: purE (FHG89_10420, A0A5C4QUR6)
  5-carboxyamino-1-(5-phospho-D-ribosyl)imidazole + H(+) = 5-amino-1-(5-phospho-D-ribosyl)imidazole-4-carboxylate [RHEA:13193]

Sub-pathway: 5-amino-1-(5-phospho-D-ribosyl)imidazole-4-carboxamide from 5-amino-1-(5-phospho-D-ribosyl)imidazole-4-carboxylate
Step 1 of 2: phosphoribosylaminoimidazolesuccinocarboxamide synthase (EC 6.3.2.6). Genes: purC (FHG89_01875, A0A5C4QZT1)
  5-amino-1-(5-phospho-D-ribosyl)imidazole-4-carboxylate + L-aspartate + ATP = (2S)-2-[5-amino-1-(5-phospho-beta-D-ribosyl)imidazole-4-carboxamido]succinate + ADP + phosphate + 2 H(+) [RHEA:22628]
Step 2 of 2: adenylosuccinate lyase (EC 4.3.2.2). Genes: FHG89_21050 (A0A5C4QPV5)
  N(6)-(1,2-dicarboxyethyl)-AMP = fumarate + AMP [RHEA:16853]
  (2S)-2-[5-amino-1-(5-phospho-beta-D-ribosyl)imidazole-4-carboxamido]succinate = 5-amino-1-(5-phospho-beta-D-ribosyl)imidazole-4-carboxamide + fumarate [RHEA:23920]
